# Predicted complex ESRRA-ESRRB-ESRRG-PPARGC1B and others
Organism: Homo sapiens
Complex Portal accession: CPX-20036

Components:
- ESRRB (Steroid hormone receptor ERR2, UniProt O95718)
- ESRRA (Steroid hormone receptor ERR1, UniProt P11474)
- ESRRG (Estrogen-related receptor gamma, UniProt P62508)
- PPARGC1B (Peroxisome proliferator-activated receptor gamma coactivator 1-beta, UniProt Q86YN6)
- PROX1 (Prospero homeobox protein 1, UniProt Q92786)

hu.MAP: huMAP3_11313.1
Evidence: machine learning method evidence used in automatic assertion (ECO:0008004)